UDP-alpha-D-glucuronate biosynthesis in Alteripontixanthobacter maritimus

Class: Nucleotide-sugar biosynthesis. Proteins placed by automatic annotation (unreviewed entries).

Sub-pathway: UDP-alpha-D-glucuronate from UDP-alpha-D-glucose
Step 1 of 1: UDP-glucose 6-dehydrogenase (EC 1.1.1.22). Genes: ugdH (HME9302_00437, A0A369Q477), HME9302_02625 (A0A369Q933)
  UDP-alpha-D-glucose + 2 NAD(+) + H2O = UDP-alpha-D-glucuronate + 2 NADH + 3 H(+) [RHEA:23596]
